Glutathione biosynthesis in Paracoccus sigandri

Class: Sulfur metabolism. Proteins placed by automatic annotation (unreviewed entries).

Sub-pathway: glutathione from L-cysteine and L-glutamate
Step 2 of 2: glutathione synthase (EC 6.3.2.3). Genes: gshB (D3P05_11920, A0A419A658)
  gamma-L-glutamyl-L-cysteine + glycine + ATP = glutathione + ADP + phosphate + H(+) [RHEA:13557]
